One subsystem of EMBL GEMs Heliobacterium modesticaldum Ice1 Ice1 ATCC 51547, a genome-scale metabolic model of Heliobacterium modesticaldum Ice1 Ice1 ATCC 51547: 9 reactions and 7 genes.
The model file names no subsystems; reactions are grouped by the subsystem or pathway that their identifiers have in BiGG, VMH, KEGG or MetaCyc, so a group may be only a fragment of its pathway.

- 2-Amino-4-hydroxy-6-(erythro-1,2,3-trihydroxypropyl)dihydropteridine triphosphate + 3 H2O => Dihydroneopterin + 2 H+ + 3 Phosphate in the cytosol. Alkaline phosphatase  Dihydroneopterin (EC 3.1.3.1), encoded by WP_012283788.1.
- ATP + Formate + 5,6,7,8-Tetrahydrofolate => 10-Formyltetrahydrofolate + ADP + Phosphate in the cytosol. Formate-tetrahydrofolate ligase (EC 6.3.4.3), encoded by WP_012282398.1.
- H2O + 5,10-Methenyltetrahydrofolate <=> 10-Formyltetrahydrofolate + H+ in the cytosol. Methenyltetrahydrofolate cyclohydrolase (EC 3.5.4.9), encoded by WP_012282949.1 or WP_012282950.1.
- Glycolaldehyde + H2O + NAD+ => Glycolate + 2 H+ + NADH in the cytosol. Glycolaldehyde dehydrogenase (EC 1.2.1.21), no gene assigned.
- ATP + 2 Amino 4 hydroxy 6 hydroxymethyl 7 8 dihydropteridine => AMP + H+ + 2 Amino 4 hydroxy 6 hydroxymethyl 7 8 dihydropteridine diphosphate in the cytosol. 2-amino-4-hydroxy-6-hydroxymethyldihydropteridine diphosphokinase, encoded by WP_049754054.1.
- 4-Aminobenzoate + 2 Amino 4 hydroxy 6 hydroxymethyl 7 8 dihydropteridine diphosphate => Dihydropteroate + Diphosphate in the cytosol. Dihydropteroate synthase (EC 2.5.1.15), encoded by WP_012282400.1.
- 5,10-Methylenetetrahydrofolate + NADP+ <=> 5,10-Methenyltetrahydrofolate + NADPH in the cytosol. Methylenetetrahydrofolate dehydrogenase (NADP) (EC 1.5.1.5), encoded by WP_012282949.1.
- 2 H+ + 5,10-Methylenetetrahydrofolate + NADH => 5-Methyltetrahydrofolate + NAD+ in the cytosol. 5,10-methylenetetrahydrofolate reductase (NADH) (EC 1.5.1.20), encoded by WP_041313473.1.
- H+ + 5,10-Methylenetetrahydrofolate + NADH => 5-Methyltetrahydrofolate + NAD+ in the cytosol. 5,10-methylenetetrahydrofolate reductase (NADH) (EC 1.5.1.20), encoded by WP_041313473.1.

Genes: WP_012283788.1, WP_012282400.1, WP_012282398.1, WP_049754054.1, WP_012282949.1, WP_012282950.1, WP_041313473.1

Subsystem: Folate Metabolism